Complex: Predicted complex ADAM15-ARSG-B3GNT3-DGCR2 and others
Organism: Homo sapiens
Complex Portal accession: CPX-25570

Components:
DGCR2 (Integral membrane protein DGCR2/IDD, UniProt P98153)
ADAM15 (Disintegrin and metalloproteinase domain-containing protein 15, UniProt Q13444)
POMGNT2 (Protein O-linked-mannose beta-1,4-N-acetylglucosaminyltransferase 2, UniProt Q8NAT1)
PIGK (GPI-anchor transamidase, UniProt Q92643)
PIGT (GPI-anchor transamidase component PIGT, UniProt Q969N2)
ARSG (Arylsulfatase G, UniProt Q96EG1)
B3GNT3 (N-acetyllactosaminide beta-1,3-N-acetylglucosaminyltransferase 3, UniProt Q9Y2A9)

hu.MAP: huMAP3_06138.1
Evidence: machine learning method evidence used in automatic assertion (ECO:0008004)